Transport, Outer Membrane in Thalassobaculum salexigens DSM 19539
Subsystem of EMBL GEMs Thalassobaculum salexigens DSM 19539, a genome-scale metabolic model of Thalassobaculum salexigens DSM 19539. It holds 24 reactions and 7 genes.
The model file names no subsystems; reactions are grouped by the subsystem or pathway that their identifiers have in BiGG, VMH, KEGG or MetaCyc, so a group may be only a fragment of its pathway.

reaction | equation | compartment | EC | gene rule | PMID
3-methylbutanoic acid transport via diffusion (extracellular to periplasm) | 3-Methylbutanoic acid [extracellular space] <-> 3-Methylbutanoic acid [periplasm] | several | - | WP_028793965.1 or WP_084618622.1 | -
4-Hydroxybenzoate transport (extracellular) | 4-Hydroxybenzoate [extracellular space] <-> 4-Hydroxybenzoate [periplasm] | several | - | WP_028793965.1 or WP_084618622.1 | -
Arsenate transporter (extracellular to periplasm) | Arsenate [extracellular space] <-> Arsenate [periplasm] | several | - | WP_028793965.1 or WP_084618622.1 | -
Fatty acid (dodecanoate) transport via facilitated irreversible diffusion (extracellular to periplasm) | Dodecanoate (n-C12:0) [extracellular space] -> Dodecanoate (n-C12:0) [periplasm] | several | - | WP_028792660.1 | -
Fe-enterobactin transport via ton system (extracellular) | Fe-enterobactin [extracellular space] + H+ [periplasm] -> H+ [cytosol] + Fe-enterobactin [periplasm] | several | - | - | -
Ferulate transport via diffusion  extracellular to periplasm | Ferulate [extracellular space] <-> Ferulate [periplasm] | several | - | - | -
Guanine transport via diffusion (extracellular to periplasm) | Guanine [extracellular space] <-> Guanine [periplasm] | several | - | WP_028793965.1 or WP_084618622.1 | -
Bicarbonate transport via diffusion (extracellular to periplasm) | Bicarbonate [extracellular space] <-> Bicarbonate [periplasm] | several | - | - | -
Hexadecanoate transport via facilitated irreversible diffusion (extracellular to periplasm) | Hexadecanoate (n-C16:0) [extracellular space] -> Hexadecanoate (n-C16:0) [periplasm] | several | - | WP_028792660.1 | -
Hexadecenoate transport via facilitated irreversible diffusion (extracellular to periplasm) | Hexadecenoate (n-C16:1) [extracellular space] -> Hexadecenoate (n-C16:1) [periplasm] | several | - | WP_028792660.1 | -
4-hydroxyphenylacetate transport via diffusion (extracellular to periplasm) | 4-Hydroxyphenylacetate [extracellular space] <-> 4-Hydroxyphenylacetate [periplasm] | several | - | WP_028792562.1 | -
KDO(2)-lipid IV A transport via vector (periplasm to extracellular) | KDO(2)-lipid IV(A) [periplasm] -> KDO(2)-lipid IV(A) [extracellular space] | several | - | - | -
Octadecanoate transport via facilitated irreversible diffusion (extracellular to periplasm) | Octadecanoate (n-C18:0) [extracellular space] -> Octadecanoate (n-C18:0) [periplasm] | several | - | WP_028792660.1 | -
Octadecenoate (n-C18:1) transport via facilitated irreversible diffusion (extracellular to periplasm) | Octadecenoate (n-C18:1) [extracellular space] -> Octadecenoate (n-C18:1) [periplasm] | several | - | WP_028792660.1 | -
Oxalate:Formate antiporter (extracellular to periplasm) | Oxalate [extracellular space] <-> Oxalate [periplasm] | several | - | WP_028793965.1 or WP_084618622.1 | -
Salmochelin S4 Fe III transport via ton system extracellular | H+ [periplasm] + Salmochelin-S4-Fe-III [extracellular space] -> H+ [cytosol] + Salmochelin-S4-Fe-III [periplasm] | several | - | - | -
Toluene  outer membrane porin transport | Toluene [extracellular space] <-> Toluene [periplasm] | several | - | WP_028793965.1 or WP_084618622.1 | -
Tetradecanoate transport via facilitated irreversible diffusion (extracellular to periplasm) | Tetradecanoate (n-C14:0) [extracellular space] -> Tetradecanoate (n-C14:0) [periplasm] | several | - | WP_028792660.1 | -
Tetradecenoate transport via facilitated irreversible diffusion (extracellular to periplasm) | Tetradecenoate (n-C14:1) [extracellular space] -> Tetradecenoate (n-C14:1) [periplasm] | several | - | WP_028792660.1 | -
Vanillin transport via diffusion  extracellular to periplasm | Vanillin [extracellular space] <-> Vanillin [periplasm] | several | - | - | -
Novobiocin transport via diffusion (extracellular to periplasm) | Novobiocin [extracellular space] <-> Novobiocin [periplasm] | several | - | none (spontaneous) | -
Novobiocin transport via TolC system | H+ [periplasm] + Novobiocin [periplasm] -> H+ [cytosol] + Novobiocin [extracellular space] | several | - | WP_028794791.1 and WP_084618597.1 and WP_084618598.1 | -
Rifampin transport via diffusion (extracellular to periplasm) | Rifampin [extracellular space] <-> Rifampin [periplasm] | several | - | none (spontaneous) | -
Rifampin transport via TolC system | H+ [periplasm] + Rifampin [periplasm] -> H+ [cytosol] + Rifampin [extracellular space] | several | - | WP_028794791.1 and WP_084618597.1 and WP_084618598.1 | -

Genes: WP_028793965.1, WP_084618622.1, WP_028792660.1, WP_028792562.1, WP_028794791.1, WP_084618597.1, WP_084618598.1